Pyruvate fermentation to lactate in Desulforamulus hydrothermalis Lam5 = DSM 18033

Class: Fermentation. Proteins placed by automatic annotation (unreviewed entries).

Sub-pathway: (S)-lactate from pyruvate
Step 1 of 1: L-lactate dehydrogenase (EC 1.1.1.27). Genes: ldh (DESHY_160135, K8EHA1)
  (S)-lactate + NAD(+) = pyruvate + NADH + H(+) [RHEA:23444]
